Pathway: Teichoic acid biosynthesis - Streptomyces laurentii
KEGG pathway slau00552
Organism: Streptomyces laurentii (Prokaryotes > Bacteria > Actinomycetota > Streptomyces)
The steps and any description are KEGG's general ones. This genome's genes are matched to them by orthology.
Class: Metabolism > Glycan biosynthesis and metabolism

[Reactions]
di-trans,poly-cis-Undecaprenyl diphosphate => di-trans,poly-cis-Undecaprenyl phosphate. di-trans,poly-cis-Undecaprenyl diphosphate + H2O <=> di-trans,poly-cis-Undecaprenyl phosphate + Orthophosphate (R05627, EC 3.6.1.27). Catalysed by undecaprenyl-diphosphatase: SLA_0790; undecaprenyl-diphosphatase: SLA_3985.
UDP-N-acetyl-D-glucosamine + di-trans,poly-cis-Undecaprenyl phosphate => N-Acetyl-alpha-D-glucosaminyl-diphospho-ditrans,octacis-undecaprenol. UDP-N-acetyl-D-glucosamine + di-trans,poly-cis-Undecaprenyl phosphate <=> N-Acetyl-alpha-D-glucosaminyl-diphospho-ditrans,octacis-undecaprenol + UMP (R12859, EC 2.7.8.33). Catalysed by UDP-GlcNAc:undecaprenyl-phosphate/decaprenyl-phosphate GlcNAc-1-phosphate transferase: SLA_5206.
N-Acetyl-alpha-D-glucosaminyl-diphospho-ditrans,octacis-undecaprenol + UDP-N-acetyl-D-mannosamine => N-Acetyl-beta-D-mannosaminyl-(1->4)-N-acetyl-alpha-D-glucosaminyl-diphospho-ditrans,octacis-undecaprenol. UDP-N-acetyl-D-mannosamine + N-Acetyl-alpha-D-glucosaminyl-diphospho-ditrans,octacis-undecaprenol <=> N-Acetyl-beta-D-mannosaminyl-(1->4)-N-acetyl-alpha-D-glucosaminyl-diphospho-ditrans,octacis-undecaprenol + UDP (R06129, EC 2.4.1.187). Catalysed by N-acetylglucosaminyldiphosphoundecaprenol N-acetyl-beta-D-mannosaminyltransferase: SLA_0654.
CDP-glycerol + 4-O-[(2R)-1-Glycerophospho]-N-acetyl-beta-D-mannosaminyl-(1->4)-N-acetyl-alpha-D-glucosaminyl-diphospho-ditrans,octacis-undecaprenol => PolyGroP-WTA. n CDP-glycerol + 4-O-[(2R)-1-Glycerophospho]-N-acetyl-beta-D-mannosaminyl-(1->4)-N-acetyl-alpha-D-glucosaminyl-diphospho-ditrans,octacis-undecaprenol <=> n CMP + PolyGroP-WTA (R12861, EC 2.7.8.12). Catalysed by CDP-glycerol glycerophosphotransferase: SLA_2269.
(GlcNAc)1 (Gro)2 (ManNAc)1 (Rib-ol)1 (*)1 (P)3 (PP-Und)1 + UDP-N-acetyl-D-glucosamine => beta-O-GlcNAcylated WTA. n UDP-N-acetyl-D-glucosamine + G13173 <=> n UDP + beta-O-GlcNAcylated WTA (R12872, EC 2.4.1.355). Catalysed by poly(ribitol-phosphate) beta-N-acetylglucosaminyltransferase: SLA_3568, SLA_5891.
